trehalose biosynthesis I

Organism: Sphagnum fallax
Source: SfallaxCyc enzyme list, placed on PMN pathways by enzyme name (computationally predicted pathway/genome database)

Identifier: TRESYN-PWY
Synonyms: trehalose biosynthesis
Pathway class: Trehalose Biosynthesis
Linked pathways: α,α-trehalose -> trehalose degradation II (cytosolic)
Evidence in the reference record: experimental

Summary (from the reference record of this pathway):
General Information: α,α-trehalose is a disaccharide widespread among microorganisms and invertebrates [PMID 4377836], where it plays a role in stress protection, particularly with regard to desiccation, freezing, and heat stress [PMID 2256682, 9302019]. Until recently, it was thought that plants did not produce trehalose. However, using GC-MS and NMR analysis, trehalose was shown to be produced in Arabidopsis [PMID 11520870]. In fact, an Arabidopsis mutant with a T-DNA insertion disrupting AtTPS1 is embryo lethal, indicating that trehalose synthesis plays an essential role in plants [PMID 11851922]. The biosynthesis pathway is the same for all species and comprises two steps: the formation of α,α-trehalose 6-phosphate from glucose and glucose 6-phosphate by a trehalose-6-phosphate synthase (TPS) and the conversion of this compound into trehalose by a trehalose-phosphatase (TPP). In Arabidopsis, a large number of genes were shown to be structurally related to both TPSs and TPPs [PMID 11701378], however, only a handful have been shown so far to possess those activities [PMID 11520870].

Reaction steps:
1. UDP-α-D-glucose + D-glucopyranose 6-phosphate => α,α-trehalose 6-phosphate + UDP + H+ (EC 2.4.1.15; TREHALOSE6PSYN-RXN)
   enzyme: trehalose-6-phosphate synthase, encoded by Sphfalx14G073700, Sphfalx01G123500, Sphfalx07G046200, Sphfalx15G036500, Sphfalx16G013200, Sphfalx08G007600, Sphfalx08G079200, Sphfalx08G123900, Sphfalx03G000800, Sphfalx17G019300, Sphfalx10G100000, Sphfalx04G071600, Sphfalx18G070000, Sphfalx06G020400
2. α,α-trehalose 6-phosphate + H2O => α,α-trehalose + phosphate (EC 3.1.3.12; TREHALOSEPHOSPHA-RXN)
   enzyme: trehalose-6-phosphate phosphatase, encoded by Sphfalx13G000900, Sphfalx05G092800, Sphfalx13G016800, Sphfalx05G120500, Sphfalx14G083800, Sphfalx07G051100, Sphfalx07G096200, Sphfalx07G109500, Sphfalx07G113200, Sphfalx09G081000, Sphfalx03G123700, Sphfalx10G100000, Sphfalx18G038100, Sphfalx18G057500, Sphfalx04G103200, Sphfalx12G042700, Sphfalx20G007000, SphfalxU04500, Sphfalx12G081000

Genes (32): Sphfalx14G073700, Sphfalx01G123500, Sphfalx07G046200, Sphfalx15G036500, Sphfalx16G013200, Sphfalx08G007600, Sphfalx08G079200, Sphfalx08G123900, Sphfalx03G000800, Sphfalx17G019300, Sphfalx10G100000, Sphfalx04G071600, Sphfalx18G070000, Sphfalx06G020400, Sphfalx13G000900, Sphfalx05G092800, Sphfalx13G016800, Sphfalx05G120500, Sphfalx14G083800, Sphfalx07G051100, Sphfalx07G096200, Sphfalx07G109500, Sphfalx07G113200, Sphfalx09G081000, Sphfalx03G123700, Sphfalx18G038100, Sphfalx18G057500, Sphfalx04G103200, Sphfalx12G042700, Sphfalx20G007000, SphfalxU04500, Sphfalx12G081000
